3,4-dihydroxybenzoate biosynthesis in Vineibacter terrae

Class: Aromatic compound metabolism. Proteins placed by automatic annotation (unreviewed entries).

Sub-pathway: 3,4-dihydroxybenzoate from 3-dehydroquinate
Step 2 of 2: 3-dehydroshikimate dehydratase (EC 4.2.1.118). Genes: FHP25_13225 (A0A5C8PP40)
  3-dehydroshikimate = 3,4-dihydroxybenzoate + H2O [RHEA:24848]
